Pathway: Sulfur metabolism - eko
KEGG pathway eko00920
Organism: eko
Projected from a reference pathway through KEGG orthologs, so not all of it need apply to this organism.
Class: Metabolism > Energy metabolism

Assimilatory sulfate reduction, sulfate => H2S (module M00176, complete in this genome):
(1) Sulfate <=> Adenylyl sulfate. ATP + Sulfate <=> Diphosphate + Adenylyl sulfate (R00529, EC 2.7.7.4). Catalysed by sulfate adenylyltransferase subunit 1: EKO11_1018; sulfate adenylyltransferase subunit 2: EKO11_1017.
(2) Adenylyl sulfate => 3'-Phosphoadenylyl sulfate. ATP + Adenylyl sulfate <=> ADP + 3'-Phosphoadenylyl sulfate (R00509, EC 2.7.1.25). Catalysed by adenylylsulfate kinase: EKO11_1019.
(3) 3'-Phosphoadenylyl sulfate => Sulfite. Thioredoxin + 3'-Phosphoadenylyl sulfate <=> Thioredoxin disulfide + Sulfite + Adenosine 3',5'-bisphosphate (R02021, EC 1.8.4.8). Catalysed by phosphoadenosine phosphosulfate reductase: EKO11_1006.
(4) Sulfite <=> Hydrogen sulfide. Hydrogen sulfide + 3 NADP+ + 3 H2O <=> Sulfite + 3 NADPH + 3 H+ (R00858, EC 1.8.1.2). Catalysed by sulfite reductase (NADPH) flavoprotein alpha-component: EKO11_1004; sulfite reductase (NADPH) hemoprotein beta-component: EKO11_1005.

Cysteine biosynthesis, serine => cysteine (module M00021, complete in this genome):
(1) L-Serine => O-Acetyl-L-serine. L-Serine + Acetyl-CoA <=> O-Acetyl-L-serine + CoA (R00586, EC 2.3.1.30). Catalysed by serine O-acetyltransferase: EKO11_0113.
(2) O-Acetyl-L-serine + Hydrogen sulfide => L-Cysteine. O-Acetyl-L-serine + Hydrogen sulfide <=> L-Cysteine + Acetate (R00897, EC 2.5.1.47). Catalysed by cysteine synthase: EKO11_1314.

Further reactions:
  3'-Phosphoadenylyl sulfate => Adenylyl sulfate. 3'-Phosphoadenylyl sulfate + H2O <=> Adenylyl sulfate + Orthophosphate (R00508, EC 3.1.3.7). Catalysed by 3'(2'), 5'-bisphosphate nucleotidase: EKO11_4094.
  O-Succinyl-L-homoserine + Hydrogen sulfide => Succinate + L-Homocysteine. O-Succinyl-L-homoserine + Hydrogen sulfide <=> L-Homocysteine + Succinate (R01288, EC 2.5.1.48). Catalysed by cystathionine gamma-synthase: EKO11_4372.
  Dimethyl sulfoxide => Dimethyl sulfide. Dimethyl sulfide + Menaquinone + H2O <=> Dimethyl sulfoxide + Menaquinol (R09501, EC 1.8.5.3). Catalysed by anaerobic dimethyl sulfoxide reductase subunit A: EKO11_2943; anaerobic dimethyl sulfoxide reductase subunit B: EKO11_2942; anaerobic dimethyl sulfoxide reductase subunit C: EKO11_2941.
  Thiosulfate => Sulfite. Thiosulfate + Cyanide ion <=> Sulfite + Thiocyanate (R01931, EC 2.8.1.1). Catalysed by thiosulfate/3-mercaptopyruvate sulfurtransferase: EKO11_1212; thiosulfate sulfurtransferase: EKO11_0319.
  Thiosulfate <=> Hydrogen sulfide + Sulfite. Thiosulfate + Menaquinol <=> Sulfite + Hydrogen sulfide + Menaquinone (R10149, EC 1.8.5.5). Catalysed by thiosulfate reductase cytochrome b subunit: EKO11_2105.
  L-Homoserine => O-Succinyl-L-homoserine. Succinyl-CoA + L-Homoserine <=> CoA + O-Succinyl-L-homoserine (R01777, EC 2.3.1.46). Catalysed by homoserine O-succinyltransferase/O-acetyltransferase: EKO11_4312.
  Taurine => Sulfite. Taurine + 2-Oxoglutarate + Oxygen <=> Sulfite + Aminoacetaldehyde + Succinate + CO2 (R05320, EC 1.14.11.17). Catalysed by taurine dioxygenase: EKO11_3477.
  Alkanesulfonate => Sulfite. Alkanesulfonate + Reduced FMN + Oxygen <=> Aldehyde + FMN + Sulfite + H2O (R07210, EC 1.14.14.5). Catalysed by FMN reductase: EKO11_2893; alkanesulfonate monooxygenase: EKO11_2895.
  Methanesulfonic acid => Sulfite. Methanesulfonic acid + Reduced FMN + Oxygen <=> FMN + Sulfite + H2O + Formaldehyde (R10206, EC 1.14.14.34, 1.14.14.5). Catalysed by FMN reductase: EKO11_2893; alkanesulfonate monooxygenase: EKO11_2895.

Other genes on the map:
  EKO11_1304: sulfate ABC transporter, periplasmic sulfate-binding protein [K02048]
  EKO11_4398: sulfate ABC transporter, periplasmic sulfate-binding protein [K23163]
  EKO11_1305: sulfate ABC transporter, inner membrane subunit [K02046]
  EKO11_1306: sulfate ABC transporter, inner membrane subunit [K02047]
  EKO11_1307: sulfate ABC transporter, ATPase subunit [K02045; EC 7.3.2.3]
  EKO11_3480: taurine ABC transporter, periplasmic binding protein [K15551]
  EKO11_3478: binding-protein-dependent transport systems inner membrane component [K15552]
  EKO11_3479: ABC transporter related protein [K10831; EC 7.6.2.7]
  EKO11_2894: aliphatic sulfonates family ABC transporter, periplasmic ligand-binding protein [K15553]
  EKO11_2896: binding-protein-dependent transport systems inner membrane component [K15554]
  EKO11_2897: ABC transporter related protein [K15555; EC 7.6.2.14]

Modules complete in this genome:
  Cysteine biosynthesis, serine => cysteine (M00021)
  Assimilatory sulfate reduction, sulfate => H2S (M00176)
